MapMan bin: Cell wall organisation > lignin > monolignol biosynthesis > p-coumaroyl shikimate/quinate 3'-hydroxylase (C3'H)
Species: Malus domestica
Database: MapMan bin assignment (PLAZA 5.0)
Identifier: 21.6.1.2
Parent bin: Cell wall organisation > lignin > monolignol biosynthesis

Genes assigned to this bin (4):
MD08G1242900, MD08G1243000, MD14G1198300, MD15G1436500
